Organism: Litchfieldia salsa. Proteins placed by automatic annotation (unreviewed entries).

Sub-pathway: formate from pyruvate
Step 1 of 1: formate C-acetyltransferase (EC 2.3.1.54). Genes: SAMN05216565_104203 (A0A1H0U736)
  formate + acetyl-CoA = pyruvate + CoA [RHEA:11844]

Pathway: pyruvate fermentation (fermentation) in Litchfieldia salsa.
